Organism: Solanum tuberosum
Source: MapMan bin assignment (Mercator4 v7, UniTato)

Genes assigned to this bin (1):
- Soltu.DM.08G017490

MapMan bin: Protein biosynthesis > translation initiation > Pre-Initiation Complex (PIC) module > eIF3 mRNA-to-PIC binding complex > component *(eIF3l)
Identifier: 17.3.1.3.12
Parent bin: Protein biosynthesis > translation initiation > Pre-Initiation Complex (PIC) module > eIF3 mRNA-to-PIC binding complex
